PpGpp biosynthesis in Enemella dayhoffiae

Class: Purine metabolism. Proteins placed by automatic annotation (unreviewed entries).

Sub-pathway: ppGpp from GTP
Step 1 of 2: GTP diphosphokinase (EC 2.7.6.5). Genes: CGZ93_04210 (A0A255HA28)
  GTP + ATP = guanosine 3'-diphosphate 5'-triphosphate + AMP [RHEA:22088]
